pyrimidine ribonucleosides degradation

Organism: Lactococcus lactis 1064-C11
Source: Lactococcus_lactis_1064_C11_PGDB PathoLogic 1.0 (computationally predicted pathway/genome database)

Identifier: PWY0-1295
Pathway class: Pyrimidine Ribonucleoside Degradation
Linked pathways: uracil -> Uracil Degradation
Evidence: computational

Steps:
1. H+ + H2O + cytidine => uridine + ammonium (EC 3.5.4.5; CYTIDEAM2-RXN)
   enzyme: Cytidine deaminase, encoded by cdd (PPHIGDPK_02319)
2. phosphate + uridine => α-D-ribose-1-phosphate + uracil (EC 2.4.2.2, 2.4.2.3; URPHOS-RXN)
   enzyme: Pyrimidine-nucleoside phosphorylase, encoded by pdp (PPHIGDPK_02316)
   enzyme: Uridine phosphorylase, encoded by udp (PPHIGDPK_01967)

Genes (3): cdd, pdp, udp
